Glycerophospholipid metabolism - Streptomyces hawaiiensis
KEGG pathway shaw00564
Organism: Streptomyces hawaiiensis (Prokaryotes > Bacteria > Actinomycetota > Streptomyces)
Projected from a reference pathway through KEGG orthologs, so not all of it need apply to this organism.
Only part of this genome's gene assignments is listed here.
Class: Metabolism > Lipid metabolism

Reactions
- CDP-diacylglycerol => Phosphatidylserine. CDP-diacylglycerol + L-Serine <=> CMP + Phosphatidylserine (R01800, EC 2.7.8.8). Catalysed by CDP-diacylglycerol---serine O-phosphatidyltransferase: pssA (CEB94_34090).
- Phosphatidylcholine => Choline phosphate + 1,2-Diacyl-sn-glycerol. Phosphatidylcholine + H2O <=> 1,2-Diacyl-sn-glycerol + Choline phosphate (R01312, EC 3.1.4.3). Catalysed by phospholipase C: CEB94_35220.
- sn-Glycero-3-phosphocholine => sn-Glycerol 3-phosphate + Choline. sn-Glycero-3-phosphocholine + H2O <=> Choline + sn-Glycerol 3-phosphate (R01030, EC 3.1.4.46). Catalysed by glycerophosphoryl diester phosphodiesterase: CEB94_05635.
- Glycerone phosphate => sn-Glycerol 1-phosphate. sn-Glycerol 1-phosphate + NAD+ <=> Glycerone phosphate + NADH + H+ (R05679, EC 1.1.1.261). Catalysed by glycerol-1-phosphate dehydrogenase [NAD(P)+]: CEB94_35550.
- Glycerone phosphate => sn-Glycerol 1-phosphate. sn-Glycerol 1-phosphate + NADP+ <=> Glycerone phosphate + NADPH + H+ (R05680, EC 1.1.1.261). Catalysed by glycerol-1-phosphate dehydrogenase [NAD(P)+]: CEB94_35550.
- Phosphatidylethanolamine => Ethanolamine phosphate + 1,2-Diacyl-sn-glycerol. Phosphatidylethanolamine + H2O <=> 1,2-Diacyl-sn-glycerol + Ethanolamine phosphate (R02052, EC 3.1.4.3). Catalysed by phospholipase C: CEB94_35220.
- sn-Glycero-3-phosphoethanolamine => Ethanolamine + sn-Glycerol 3-phosphate. sn-Glycero-3-phosphoethanolamine + H2O <=> Ethanolamine + sn-Glycerol 3-phosphate (R01470, EC 3.1.4.46). Catalysed by glycerophosphoryl diester phosphodiesterase: CEB94_05635.
- CDP-diacylglycerol => Phosphatidylglycerophosphate. CDP-diacylglycerol + sn-Glycerol 3-phosphate <=> CMP + Phosphatidylglycerophosphate (R01801, EC 2.7.8.5). Catalysed by CDP-diacylglycerol---glycerol-3-phosphate 3-phosphatidyltransferase: pgsA (CEB94_30135).
- Phosphatidylglycerol => 1,2-Diacyl-sn-glycerol + 1,2-Diacyl-sn-glycerol. Phosphatidylglycerol + H2O <=> 1,2-Diacyl-sn-glycerol + sn-Glycerol 3-phosphate (R02027, EC 3.1.4.3). Catalysed by phospholipase C: CEB94_35220.
- CDP-diacylglycerol + Phosphatidylglycerol => Cardiolipin. Phosphatidylglycerol + CDP-diacylglycerol <=> Cardiolipin + CMP (R02030, EC 2.7.8.41). Catalysed by cardiolipin synthase (CMP-forming): CEB94_07195.

Modules complete in this genome
- Phosphatidylethanolamine (PE) biosynthesis, PA => PS => PE (M00093)
